Flagellar assembly - Bacteroides nordii
KEGG pathway bno02040
Organism: Bacteroides nordii (Prokaryotes > Bacteria > Bacteroidota > Bacteroides)
Projected from a reference pathway through KEGG orthologs, so not all of it need apply to this organism.
Class: Cellular Processes > Cell motility

Genes
* K8P02_05660: RNA polymerase sigma factor RpoD/SigA [K03086]
* rpoN (K8P02_16785): RNA polymerase factor sigma-54 [K03092]
